Pathway: beta-Lactam resistance - Pseudodesulfovibrio sediminis
KEGG pathway psef01501
Organism: Pseudodesulfovibrio sediminis (Prokaryotes > Bacteria > Thermodesulfobacteriota > Pseudodesulfovibrio)
Genes are placed on KEGG's reference pathway by orthology. The organism may not use every step.
Class: Human Diseases > Drug resistance: antimicrobial

Interactions and regulation (reference wiring, genes placed by orthology)
Key: -> activation, -| inhibition, => induced expression, =| repressed expression, --- binding, -+- dissociation, ..> indirect effect, -/- lost interaction, ... state change.
beta-Lactam antibiotics -| PSDVSF_09730 [mrcA]; PSDVSF_25340 [mrdA]; PSDVSF_15900 [ftsI]; the complex of mexF + PSDVSF_07190 [tolC]

Genes
PSDVSF_33430: glycosyl hydrolase [K01207; EC 3.2.1.52]
mexF (PSDVSF_11810): multidrug efflux RND transporter permease subunit [K18138]
PSDVSF_07190: transporter [K12340]
PSDVSF_09730: penicillin-binding protein [K05366; EC 2.4.99.28, 3.4.16.4]
PSDVSF_25340: penicillin-binding protein [K05515; EC 3.4.16.4]
PSDVSF_15900: penicillin-binding protein [K03587; EC 3.4.16.4]
